Organism: Oxynema acuminatum PCC 6304. Proteins placed by automatic annotation (unreviewed entries).

Sub-pathway: D-ribose 5-phosphate from beta-D-ribopyranose
Step 2 of 2: ribokinase (EC 2.7.1.15). Genes: rbsK (Oscil6304_3191, K9TJS2)
  D-ribose + ATP = D-ribose 5-phosphate + ADP + H(+) [RHEA:13697]

Pathway: D-ribose degradation (carbohydrate metabolism) in Oxynema acuminatum PCC 6304.
